Pathway: Pentose and glucuronate interconversions - Cellulomonas shaoxiangyii
KEGG pathway celz00040
Organism: Cellulomonas shaoxiangyii (Prokaryotes > Bacteria > Actinomycetota > Cellulomonas)
Derived from the reference map by orthology, which does not show that the pathway is active here.
Class: Metabolism > Carbohydrate metabolism

## Glucuronate degradation, glucuronate => pyruvate + glyceraldehyde-3P (module M00061, complete in this genome)
(1) D-Glucuronate <=> D-Fructuronate (R01482, EC 5.3.1.12). Catalysed by glucuronate isomerase: uxaC (E5225_02405).
(2) D-Fructuronate <=> D-Mannonate. D-Mannonate + NAD+ <=> D-Fructuronate + NADH + H+ (R02454, EC 1.1.1.57). Catalysed by fructuronate reductase: E5225_02395, E5225_11060.
(3) D-Mannonate <=> 2-Dehydro-3-deoxy-D-gluconate. D-Mannonate <=> 2-Dehydro-3-deoxy-D-gluconate + H2O (R05606, EC 4.2.1.8). Catalysed by mannonate dehydratase: E5225_02530.
(4) 2-Dehydro-3-deoxy-D-gluconate <=> 2-Dehydro-3-deoxy-6-phospho-D-gluconate. ATP + 2-Dehydro-3-deoxy-D-gluconate <=> ADP + 2-Dehydro-3-deoxy-6-phospho-D-gluconate (R01541, EC 2.7.1.45). Catalysed by 2-dehydro-3-deoxygluconokinase: E5225_02415.
(5) 2-Dehydro-3-deoxy-6-phospho-D-gluconate <=> Pyruvate + D-Glyceraldehyde 3-phosphate. 2-Dehydro-3-deoxy-6-phospho-D-gluconate <=> D-Glyceraldehyde 3-phosphate + Pyruvate (R05605, EC 4.1.2.14). Catalysed by 2-dehydro-3-deoxyphosphogluconate aldolase / (4S)-4-hydroxy-2-oxoglutarate aldolase: eda (E5225_02410).

## Further reactions
* UDP-glucose <=> UDP-glucuronate. UDP-glucose + H2O + 2 NAD+ <=> UDP-glucuronate + 2 NADH + 2 H+ (R00286, EC 1.1.1.22). Catalysed by UDPglucose 6-dehydrogenase: E5225_01380, E5225_01395, E5225_14055, E5225_14200.
* D-Xylulose <=> D-Xylulose 5-phosphate. ATP + D-Xylulose <=> ADP + D-Xylulose 5-phosphate (R01639, EC 2.7.1.17). Catalysed by xylulokinase: E5225_14625.
* D-Glucose 1-phosphate => UDP-glucose. UTP + D-Glucose 1-phosphate <=> Diphosphate + UDP-glucose (R00289, EC 2.7.7.9). Catalysed by UTP--glucose-1-phosphate uridylyltransferase: E5225_08345.
* D-Galacturonate <=> D-Tagaturonate (R01983, EC 5.3.1.12). Catalysed by glucuronate isomerase: uxaC.
* L-Xylulose <=> L-Xylulose 1-phosphate. ATP + L-Xylulose <=> ADP + L-Xylulose 1-phosphate (R01902, EC 2.7.1.5). Catalysed by rhamnulokinase: E5225_02295.
* L-Xylulose <=> L-Lyxose (R01906, EC 5.3.1.-). Catalysed by L-rhamnose isomerase / sugar isomerase: rhaI (E5225_02285).
* D-Xylose <=> D-Xylulose (R01432, EC 5.3.1.5). Catalysed by xylose isomerase: E5225_14620.
* Xylitol => D-Xylose. Xylitol + Oxygen <=> D-Xylose + Hydrogen peroxide (R07152, EC 1.1.3.41). Catalysed by alditol oxidase: E5225_13340.
* Pectate => 4-(4-Deoxy-alpha-D-gluc-4-enuronosyl)-D-galacturonate. Pectate <=> 4-(4-Deoxy-alpha-D-gluc-4-enuronosyl)-D-galacturonate + Pectate (R02361, EC 4.2.2.2). Catalysed by pectate lyase: E5225_00210, E5225_06305; pectate lyase: E5225_09700.
* D-Ribulose 5-phosphate <=> D-Xylulose 5-phosphate (R01529, EC 5.1.3.1). Catalysed by ribulose-phosphate 3-epimerase: rpe (E5225_08630).
* L-Arabinose <=> L-Ribulose (R01761, EC 5.3.1.4). Catalysed by L-arabinose isomerase: araA (E5225_03865).
* L-Ribulose 5-phosphate <=> D-Xylulose 5-phosphate (R05850, EC 5.1.3.4). Catalysed by L-ribulose-5-phosphate 4-epimerase: E5225_03860.

## Modules complete in this genome
* Glucuronate degradation, glucuronate => pyruvate + glyceraldehyde-3P (M00061)
